Escherichia coli CFT073
=======================

Carbohydrate-active enzymes of this genome, by CAZy family (locus or protein name [GenBank protein]).
Taxonomy ID: 199310
Lineage: cellular organisms; Bacteria; Pseudomonadati; Pseudomonadota; Gammaproteobacteria; Enterobacterales; Enterobacteriaceae; Escherichia; Escherichia coli
Glycoside Hydrolases (GH) in 45 proteins; GlycosylTransferases (GT) in 46 proteins; Polysaccharide Lyases (PL) in 2 proteins; Carbohydrate Esterases (CE) in 5 proteins; Carbohydrate-Binding Modules (CBM) in 5 proteins

GH1 (3): c1955 (BgcA) [AAN80412.1]; c3482 (BglA) [AAN81930.1]; c4643 (BglB) [AAN83075.1]
GH2 (3): c2009 (UidA) [AAN80469.1]; c3833 (EbgA) [AAN82278.1]; c0459 (LacZ) [AAN78938.1]
GH3 (2): c2663 (BglX) [AAN81119.1]; NagZ [AAN79850.1]
GH4 (2): CelF [AAN80592.1]; MelA [AAN83548.1]
GH8 (1): YhjM [AAN82779.1]
GH13 (4): YcjM [AAN80246.1]; c2342 (AmyA) [AAN80801.1]; MalS [AAN82828.1]; TreC [AAN83759.1]
GH23 (4): YfhD [AAN81530.1]; c3551 (MltC) [AAN81999.1]; c5479 (Slt) [AAN83899.1]; MltE [AAN80108.1]
GH23+CBM50+CBM50 (1): DniR [AAN78738.1]
GH24 (4): C3180 [AAN81632.1]; C0957 [AAN79430.1]; C1436 [AAN79905.1]; c1562 (YbcS) [AAN80031.1]
GH25 (1): YegX [AAN81085.1]
GH31 (2): C4489 (YicI) [AAN82925.1]; C4496 + C4497 [AAN82933.1]
GH33 (1): c0759 [AAN79232.1]
GH36 (1): C1174 [AAN79642.1]
GH37 (2): c4330 (TreF) [AAN82766.1]; TreA [AAN80119.1]
GH63 (1): YgjK [AAN82283.1]
GH65 (1): YcjT [AAN80254.1]
GH73 (2): c4390 (Bax) [AAN82826.1]; FlgJ [AAN79821.1]
GH77 (1): MalQ [AAN82631.1]
GH102 (1): c3384 (MltA) [AAN81829.1]
GH103 (1): c3255 (Mltb) [AAN81706.1]
GH186 (2): c1313 (MdoG) [AAN79786.1]; c1849 (YdcG) [AAN80312.1]
GT1 (1): UDP-Glc: Ent C-glucosyltransferase (IroB;c1254) [AAN79728.1]
GT2 (11): C2563 [AAN81018.1]; WcaE [AAN81036.1]; WcaA [AAN81040.1]; c2796 (YfbF) [AAN81250.1]; YhjO [AAN82781.1]; YibD [AAN82877.1]; WaaV [AAN82885.1]; YaiP [AAN78947.1]; YcdQ [AAN79629.1]; C1194 (fragment) [AAN79656.1]; c1314 (OpgH;MdoH) [AAN79787.1]
GT4 (7): ORF [AAN81014.1]; C2562 [AAN81017.1]; WcaL [AAN81024.1]; WcaI [AAN81031.1]; ORF [AAN82142.1]; RfaG [AAN82891.1]; c2583 [AAN81038.1]
GT5 (1): GlgA [AAN82654.1]
GT8 (3): WaaW [AAN82886.1]; RfaJ [AAN82888.1]; RfaI [AAN82889.1]
GT9 (3): RfaF [AAN82882.1]; RfaC [AAN82883.1]; RfaQ [AAN82892.1]
GT19 (1): LpxB [AAN78711.1]
GT20 (1): OtsA [AAN80769.1]
GT26 (1): WecG [AAN83149.1]
GT28 (1): MurG [AAN78606.1]
GT30 (1): KdtA [AAN82893.1]
GT35 (2): c4194 (MalP) [AAN82632.1]; c4215 (GlgP) [AAN82653.1]
GT51 (4): MrcB [AAN78677.1]; PbpC [AAN81492.1]; MtgA [AAN82408.1]; MrcA [AAN82604.1]
GT56 (1): C4714 [AAN83147.1]
GT83 (1): c2799 (YfbI) [AAN81253.1]
GT107+GT107 (1): c3690 (KpsC) [AAN82138.1]
GT119 (2): c0107 (FtsW) [AAN78605.1]; c0725 (MrdB) [AAN79198.1]
GT120 (1): c4715 (WecF) [AAN83148.1]
GT121 (1): c4448 (WaaL) [AAN82884.1]
GT134 (1): c2564 [AAN81019.1]
GTnc (1): ORF [AAN81016.1]
PL9 (1): c0323 [AAN78811.1]
PL22 (1): c0319 [AAN78807.1]
CE4+GH153 (1): c1162 (YcdR) [AAN79630.1]
CE8 (1): YbhC [AAN79322.1]
CE9 (2): c3892 [AAN82333.1]; c0752 (NagA) [AAN79225.1]
CE11 (1): c0114 (LpxC) [AAN78612.1]
CBM5+CBM5+CBM5+CBM5+CBM5+GH18 (1): c4109 (YheB) [AAN82547.1]
CBM34+GH13 (1): MalZ [AAN78991.1]
CBM48+GH13 (2): GlgX [AAN82656.1]; GlgB [AAN82657.1]